Organism: Agathobacter rectalis ATCC 33656. Proteins placed by automatic annotation (unreviewed entries).

Sub-pathway: L-asparagine from L-aspartate (ammonia route)
Step 1 of 1: aspartate--ammonia ligase (EC 6.3.1.1). Genes: asnA (EUBREC_1360, C4Z8A3)
  L-aspartate + NH4(+) + ATP = L-asparagine + AMP + diphosphate + H(+) [RHEA:11372]

Pathway: L-asparagine biosynthesis (amino-acid biosynthesis) in Agathobacter rectalis ATCC 33656.
